Enterobactin biosynthesis in Vulgatibacter incomptus

Class: Siderophore biosynthesis. Proteins placed by automatic annotation (unreviewed entries).

Member. Genes: AKJ08_2422 (A0A0K1PEU1)
  apo-[aryl-carrier protein] + CoA = holo-[aryl-carrier protein] + adenosine 3',5'-bisphosphate + H(+) [RHEA:48404]
  apo-[peptidyl-carrier protein] + CoA = holo-[peptidyl-carrier protein] + adenosine 3',5'-bisphosphate + H(+) [RHEA:46228]
